RNA biosynthesis > transcriptional regulation > Homeobox  transcription factor superfamily > transcription factor (PINTOX)
Vanilla planifolia, MapMan bin assignment (PLAZA 5.0)

Identifier: 15.5.3.10
Parent bin: RNA biosynthesis > transcriptional regulation > Homeobox  transcription factor superfamily

Genes assigned to this bin (1):
- HPP92_003651
